Organism: Brucella microti CCM 4915. Proteins placed by automatic annotation (unreviewed entries).

Sub-pathway: cob(II)yrinate a,c-diamide from precorrin-2 (aerobic route)
Step 9 of 10: hydrogenobyrinic acid a,c-diamide synthase (glutamine-hydrolyzing) (EC 6.3.5.9). Genes: cobB (BMI_I1309, C7LCP3)
  hydrogenobyrinate + 2 L-glutamine + 2 ATP + 2 H2O = hydrogenobyrinate a,c-diamide + 2 L-glutamate + 2 ADP + 2 phosphate + 2 H(+) [RHEA:12544]

Sub-pathway: cob(II)yrinate a,c-diamide from sirohydrochlorin (anaerobic route)
Step 6 of 10: cobalt-precorrin-5B (C(1))-methyltransferase (EC 2.1.1.195). Genes: cbiD (BMI_I1311, C7LCP5)
  Co-precorrin-5B + S-adenosyl-L-methionine = Co-precorrin-6A + S-adenosyl-L-homocysteine [RHEA:26285]

Sub-pathway: adenosylcobalamin from cob(II)yrinate a,c-diamide
Step 2 of 7: corrinoid adenosyltransferase (EC 2.5.1.17). Genes: BMI_I1998 (C7LEK4)
  2 cob(II)yrinate a,c diamide + reduced [electron-transfer flavoprotein] + 2 ATP = 2 adenosylcob(III)yrinate a,c-diamide + 2 triphosphate + oxidized [electron-transfer flavoprotein] + 3 H(+) [RHEA:11528]
  2 cob(II)alamin + reduced [electron-transfer flavoprotein] + 2 ATP = 2 adenosylcob(III)alamin + 2 triphosphate + oxidized [electron-transfer flavoprotein] + 3 H(+) [RHEA:28671]
Step 2 of 7: corrinoid adenosyltransferase (EC 2.5.1.17). Genes: cobO (BMI_I1318, C7LCQ2)
  2 cob(II)alamin + reduced [electron-transfer flavoprotein] + 2 ATP = 2 adenosylcob(III)alamin + 2 triphosphate + oxidized [electron-transfer flavoprotein] + 3 H(+) [RHEA:28671]
  2 cob(II)yrinate a,c diamide + reduced [electron-transfer flavoprotein] + 2 ATP = 2 adenosylcob(III)yrinate a,c-diamide + 2 triphosphate + oxidized [electron-transfer flavoprotein] + 3 H(+) [RHEA:11528]
Step 5 of 7: adenosylcobinamide-phosphate guanylyltransferase (EC 2.7.7.62); adenosylcobinamide kinase (EC 2.7.1.156). Genes: cobU (BMI_I1321, C7LCQ5)
  adenosylcob(III)inamide phosphate + GTP + H(+) = adenosylcob(III)inamide-GDP + diphosphate [RHEA:22712]
  adenosylcob(III)inamide + GTP = adenosylcob(III)inamide phosphate + GDP + H(+) [RHEA:15765]
  adenosylcob(III)inamide + ATP = adenosylcob(III)inamide phosphate + ADP + H(+) [RHEA:15769]
Step 7 of 7: adenosylcobinamide-GDP ribazoletransferase (EC 2.7.8.26). Genes: cobS (BMI_I863, C7LBG8)
  alpha-ribazole + adenosylcob(III)inamide-GDP = adenosylcob(III)alamin + GMP + H(+) [RHEA:16049]
  alpha-ribazole 5'-phosphate + adenosylcob(III)inamide-GDP = adenosylcob(III)alamin 5'-phosphate + GMP + H(+) [RHEA:23560]

Not placed at a step:
Member: threonine-phosphate decarboxylase (EC 4.1.1.81). Genes: cobC (BMI_I1308, C7LCP2)
  O-phospho-L-threonine + H(+) = (R)-1-aminopropan-2-yl phosphate + CO2 [RHEA:11492]
Other members. Genes: cobL (BMI_I1298, C7LCN2), cobH (BMI_I1300, C7LCN4), cobI (BMI_I1301, C7LCN5), cobJ (BMI_I1302, C7LCN6), cobD (BMI_I1307, C7LCP1), cobK (BMI_I1312, C7LCP6), cobM (BMI_I1313, C7LCP7), cobQ (BMI_I1324, C7LCQ8)

Pathway: adenosylcobalamin biosynthesis (cofactor biosynthesis) in Brucella microti CCM 4915.
